Ascorbate and aldarate metabolism - Panthera uncia (snow leopard)
KEGG pathway puc00053
Organism: Panthera uncia (snow leopard) (Eukaryotes > Animals > Mammals > Carnivora)
Genes are placed on KEGG's reference pathway by orthology. The organism may not use every step.
Class: Metabolism > Carbohydrate metabolism

## Ascorbate biosynthesis, animals, glucose-1P => ascorbate (module M00129, complete in this genome)
1. D-Glucose 1-phosphate => UDP-glucose. UTP + D-Glucose 1-phosphate <=> Diphosphate + UDP-glucose (R00289, EC 2.7.7.9). Catalysed by UTP--glucose-1-phosphate uridylyltransferase: UGP2 (125936262).
2. UDP-glucose => UDP-glucuronate. UDP-glucose + H2O + 2 NAD+ <=> UDP-glucuronate + 2 NADH + 2 H+ (R00286, EC 1.1.1.22). Catalysed by UDPglucose 6-dehydrogenase: UGDH (125923578).
3. UDP-glucuronate <=> beta-D-Glucuronoside. UDP-glucuronate + ROH <=> UDP + beta-D-Glucuronoside (R01383, EC 2.4.1.17). Catalysed by glucuronosyltransferase: 125911043, 125911044, 125922780, 125922781.
4. beta-D-Glucuronoside => D-Glucuronate. H2O + beta-D-Glucuronoside <=> D-Glucuronate + Alcohol (R01478, EC 3.2.1.31). Catalysed by beta-glucuronidase: GUSB (125928153); klotho: KL (125933697).
5. D-Glucuronate <=> L-Gulonate. L-Gulonate + NADP+ <=> D-Glucuronate + NADPH + H+ (R01481, EC 1.1.1.2). Catalysed by alcohol dehydrogenase (NADP+): AKR1A1 (125913500).
6. L-Gulonate <=> L-Gulono-1,4-lactone. L-Gulono-1,4-lactone + H2O <=> L-Gulonate (R02933, EC 3.1.1.17). Catalysed by gluconolactonase: RGN (125932144).
7. L-Gulono-1,4-lactone => Ascorbate. L-Gulono-1,4-lactone + Oxygen <=> L-xylo-Hexulonolactone + Hydrogen peroxide (R03184, EC 1.1.3.8). Catalysed by L-gulonolactone oxidase: 125922477. Then: Ascorbate <=> L-xylo-Hexulonolactone (R00647). Non-enzymatic. Alternatively: L-Gulono-1,4-lactone + Oxygen <=> Ascorbate + Hydrogen peroxide (R10053, EC 1.1.3.8). Catalysed by L-gulonolactone oxidase: 125922477.

## Further reactions
  myo-Inositol => D-Glucuronate. myo-Inositol + Oxygen <=> D-Glucuronate + H2O (R01184, EC 1.13.99.1). Catalysed by inositol oxygenase: MIOX (125920457).
  L-Galactose => L-Galactono-1,4-lactone. L-Galactose + NAD+ <=> L-Galactono-1,4-lactone + NADH + H+ (R07675, EC 1.1.1.122). Catalysed by D-threo-aldose 1-dehydrogenase: HSD17B14 (125915210).
  UDP-glucuronate => D-Glucuronate. UDP-glucuronate + H2O <=> UDP + D-Glucuronate (R08615, EC 2.4.1.17). Catalysed by glucuronosyltransferase: 125911043, 125911044, 125922780, 125922781.
  D-Glucuronolactone <=> D-Glucarate. D-Glucuronolactone + NAD+ + 2 H2O <=> D-Glucarate + NADH + H+ (R02957, EC 1.2.1.3). Catalysed by aldehyde dehydrogenase (NAD+): ALDH2 (125914560), ALDH16A1 (125915188), ALDH1B1 (125919973), ALDH3A2 (125927567); aldehyde dehydrogenase family 9 member A1: ALDH9A1 (125925933); aldehyde dehydrogenase family 7 member A1: ALDH7A1 (125934846).
  2,5-Dioxopentanoate <=> 2-Oxoglutarate. 2,5-Dioxopentanoate + NADP+ + H2O <=> 2-Oxoglutarate + NADPH + H+ (R00264, EC 1.2.1.3). Catalysed by aldehyde dehydrogenase (NAD+): ALDH2, ALDH16A1, ALDH1B1, ALDH3A2.

## Compounds on the reference map, across all species
Pyruvate; 2-Oxoglutarate; UDP-glucose; Ascorbate; GDP-mannose; myo-Inositol; UDP-glucuronate; D-Glucuronate; D-Arabinose; D-Xylulose 5-phosphate; L-Arabinose; D-Galacturonate; 2,5-Dioxopentanoate; L-Arabinonate; D-Tagaturonate; UDP-D-galacturonate; 3-Dehydro-L-gulonate; D-Arabinono-1,4-lactone; 5-Dehydro-4-deoxy-D-glucarate; 2-Dehydro-3-deoxy-L-arabinonate; L-Gulonate; D-Glucarate; D-Arabinonate; D-Galactarate; L-Gulono-1,4-lactone; Monodehydroascorbate; L-Ribulose 5-phosphate; L-Arabinono-1,4-lactone; L-Galactono-1,4-lactone; 2-Hydroxy-3-oxopropanoate; Threonate; L-Galactose; GDP-L-galactose; D-Glucuronolactone; beta-D-Glucuronoside; 3-Dehydro-L-threonate; L-xylo-Hexulonolactone; L-Xylulose 5-phosphate; 2-Dehydro-3-deoxy-D-xylonate; 2-Dehydro-3-deoxy-D-glucarate; 1-Phospho-alpha-D-galacturonate; (4R,5S)-4,5,6-Trihydroxy-2,3-dioxohexanoate; D-Glucuronate 1-phosphate; L-Xylonate; L-Lyxonate; Dehydroascorbate; Dehydro-D-arabinono-1,4-lactone; 3-Dehydro-L-gulonate 6-phosphate; L-Gulose; L-Gulose 1-phosphate; GDP-L-gulose; beta-L-Galactose 1-phosphate; L-Galactonate; L-Ascorbate 6-phosphate; D-Galactaro-1,5-lactone; D-Galactaro-1,4-lactone; L-Galactono-1,5-lactone

## Modules complete in this genome
  Ascorbate biosynthesis, animals, glucose-1P => ascorbate (M00129)

## Related pathways
  Citrate cycle (TCA cycle); Pentose and glucuronate interconversions; Fructose and mannose metabolism; Amino sugar and nucleotide sugar metabolism; Glyoxylate and dicarboxylate metabolism
